Chromatin organisation > post-translational histone modification > histone lysine methylation > COMPASS histone trimethylation complex > component RBL
Sequoiadendron giganteum, MapMan bin assignment (PLAZA 5.0)

Identifier: 12.3.3.1.2
Parent bin: Chromatin organisation > post-translational histone modification > histone lysine methylation > COMPASS histone trimethylation complex

Genes assigned to this bin (2):
- SEGI_20000
- SEGI_15684
